Regulon: Peinf101Scf12366g00002 targets (part 2 of 3)
Species: Petunia inflata
Database: PlantRegMap
Method: promoter scan with the factor's binding motif, no further support

Genes with the motif in their promoter, continued:
Peinf101Scf00255g11043, Peinf101Scf00951g19010, Peinf101Scf00577g03006, Peinf101Scf01294g07073, Peinf101Scf03196g00009, Peinf101Scf01737g02026, Peinf101Scf00276g07027, Peinf101Scf00067g19013, Peinf101Scf00019g18030, Peinf101Scf01154g03027, Peinf101Scf00840g00012, Peinf101Scf01057g04006, Peinf101Scf00482g05014, Peinf101Scf02279t04001, Peinf101Scf00101g05053, Peinf101Scf00217g03012, Peinf101Scf01579g03008, Peinf101Scf02476g00021, Peinf101Scf00809g02025, Peinf101Scf01709g01015, Peinf101Ctg13593462g00001, Peinf101Scf00251g22002, Peinf101Scf03371g00019, Peinf101Scf00655g05015, Peinf101Scf02573g01018,
Peinf101Scf00887g05037, Peinf101Scf02715g00007, Peinf101Scf05118g00002, Peinf101Scf01577g02005, Peinf101Scf01269g00015, Peinf101Scf02008g01024, Peinf101Scf01164g10011, Peinf101Scf00373g19015, Peinf101Scf00792g02020, Peinf101Scf04579g00001, Peinf101Ctg12923197g00001, Peinf101Scf00255g00015, Peinf101Scf00445g20016, Peinf101Scf00641g01033, Peinf101Scf00567g03009, Peinf101Scf09928g00007, Peinf101Scf00435g00009, Peinf101Scf00661g04007, Peinf101Scf00289g01015, Peinf101Scf01862g04057, Peinf101Scf02664g00034, Peinf101Scf02695g02053, Peinf101Scf00408g04003, Peinf101Scf01145g01007, Peinf101Scf00278g01018,
Peinf101Scf02382g08035, Peinf101Scf00091g01026, Peinf101Scf00035g09007, Peinf101Scf01309g00015, Peinf101Scf01707g00007, Peinf101Scf01241g00003, Peinf101Scf03526g01038, Peinf101Scf00713g09021, Peinf101Scf01853g03037, Peinf101Scf00248g01004, Peinf101Scf00657g03026, Peinf101Scf01579g00007, Peinf101Scf05741g00003, Peinf101Scf02842g00006, Peinf101Scf00249g07001, Peinf101Scf03920g00004, Peinf101Scf01671g00001, Peinf101Scf01261g01023, Peinf101Scf00590g12018, Peinf101Scf01254g04013, Peinf101Scf00974g09001, Peinf101Scf00876g05002, Peinf101Scf00015g12006, Peinf101Scf01633g04003, Peinf101Scf02279g04046,
Peinf101Scf00071g24006, Peinf101Scf00760g00009, Peinf101Scf00782g16003, Peinf101Scf01192g06045, Peinf101Scf00307g01015, Peinf101Scf00973g06036, Peinf101Scf00634g02018, Peinf101Scf06431t00001, Peinf101Scf01393g02013, Peinf101Scf00791g08033, Peinf101Scf04686g00020, Peinf101Scf02573g02027, Peinf101Scf00796g03025, Peinf101Scf01177g05010, Peinf101Scf00049g13023, Peinf101Scf01853g01021, Peinf101Scf00267g10003, Peinf101Scf00286g07016, Peinf101Scf01059g01017, Peinf101Scf01117g04020, Peinf101Scf01889g13009, Peinf101Scf01016g03002, Peinf101Scf00554g01004, Peinf101Scf01533g00004, Peinf101Scf00239g14002,
Peinf101Scf02446g02028, Peinf101Scf00699g02021, Peinf101Scf03556g00037, Peinf101Scf00009g02007, Peinf101Scf01348g01023, Peinf101Scf01438g00001, Peinf101Scf00444g13001, Peinf101Scf01889g10024, Peinf101Scf00236g19001, Peinf101Scf00500g03003, Peinf101Scf01659g01006, Peinf101Scf00883g16012, Peinf101Scf01368g06029, Peinf101Scf00144g01013, Peinf101Scf04936g00010, Peinf101Scf00961g00006, Peinf101Scf07361g00023, Peinf101Scf00604g01021, Peinf101Scf00261g13017, Peinf101Ctg13232120g00001, Peinf101Scf01130g00044, Peinf101Scf00680g03021, Peinf101Scf00487g02002, Peinf101Scf00883g11015, Peinf101Scf00197g17008,
Peinf101Scf00050g07012, Peinf101Scf02570g00006, Peinf101Scf00594g00001, Peinf101Scf01380g05002, Peinf101Scf00364g05021, Peinf101Scf00113g06021, Peinf101Scf00214g09015, Peinf101Scf01142g01027, Peinf101Scf01844g05030, Peinf101Scf05495g00053, Peinf101Scf07561g00011, Peinf101Scf02008g03024, Peinf101Scf01519g06018, Peinf101Scf00670g03019, Peinf101Scf00055g10012, Peinf101Scf00249g02004, Peinf101Scf00791g02013, Peinf101Scf00702g13017, Peinf101Scf00444t07001, Peinf101Scf01033g00010, Peinf101Scf06810g00024, Peinf101Scf00722g00007, Peinf101Scf00674g04013, Peinf101Scf00506g00020, Peinf101Scf02292g03003,
Peinf101Scf00475g00011, Peinf101Scf00391g01014, Peinf101Scf01279g00014, Peinf101Scf01353g01018, Peinf101Scf01043g04015, Peinf101Scf00606g09006, Peinf101Scf00082g19026, Peinf101Scf00634g05007, Peinf101Scf00055g07021, Peinf101Scf00058g12012, Peinf101Scf01267g01036, Peinf101Scf07173g00026, Peinf101Scf00356g00031, Peinf101Scf00265g04005, Peinf101Scf00459g01015, Peinf101Scf00214g06005, Peinf101Scf00443g08009, Peinf101Scf01427g01022, Peinf101Scf00364g09016, Peinf101Scf00261g09008, Peinf101Scf10604g00010, Peinf101Scf00487g04023, Peinf101Scf01659g02030, Peinf101Scf00437g01005, Peinf101Scf00204g13011,
Peinf101Scf00823g06016, Peinf101Scf00393g04008, Peinf101Scf02587g00024, Peinf101Scf00982g03006, Peinf101Scf00040g04011, Peinf101Scf02318g08037, Peinf101Scf00497g03004, Peinf101Scf02312g04084, Peinf101Scf02008g05008, Peinf101Scf00793t14003, Peinf101Scf01703g01018, Peinf101Scf00962g24033, Peinf101Scf00600g09019, Peinf101Scf00473g01012, Peinf101Scf01768g00001, Peinf101Scf00277g08008, Peinf101Scf01737g02005, Peinf101Scf00171g02010, Peinf101Scf05604g00013, Peinf101Scf01590g05015, Peinf101Scf00187g02010, Peinf101Ctg13813373g00003, Peinf101Scf01519g08003, Peinf101Scf00480g05014, Peinf101Scf00962g08025,
Peinf101Scf00959g00016, Peinf101Scf01468g07023, Peinf101Scf05059g00019, Peinf101Scf02318g06041, Peinf101Scf00255g08029, Peinf101Scf00392g01021, Peinf101Scf00175g10021, Peinf101Scf00889g18030, Peinf101Scf10354g00011, Peinf101Scf03119g00019, Peinf101Scf00453t00001, Peinf101Scf01574g02002, Peinf101Scf00879g06007, Peinf101Scf00015g01024, Peinf101Scf18048g00001, Peinf101Scf00269g00022, Peinf101Scf00176g00014, Peinf101Scf00698g02009, Peinf101Scf00813g00007, Peinf101Scf00446g00030, Peinf101Scf01822g01022, Peinf101Scf00244g19009, Peinf101Scf01619g00013, Peinf101Scf03546g00007, Peinf101Scf01633g07003,
Peinf101Scf01317g02034, Peinf101Scf00768g03007, Peinf101Scf05251g00010, Peinf101Scf01218g14013, Peinf101Scf04562g00028, Peinf101Scf00125t00001, Peinf101Scf00174g02016, Peinf101Scf00168g05017, Peinf101Scf16998g00001, Peinf101Scf00328g09013, Peinf101Scf00531g00001, Peinf101Scf01294g07058, Peinf101Scf00835g11030, Peinf101Scf02161g00031, Peinf101Scf00661g00019, Peinf101Scf00140g29010, Peinf101Scf01097g00010, Peinf101Scf00434g04013, Peinf101Scf00258g04021, Peinf101Scf01482g06020, Peinf101Scf00506g10018, Peinf101Scf02514g00005, Peinf101Scf00317g05004, Peinf101Scf01529g03006, Peinf101Scf03638g00004,
Peinf101Scf01633g08028, Peinf101Scf00001g03003, Peinf101Scf00060g09018, Peinf101Scf00144g01004, Peinf101Scf00506g00024, Peinf101Scf02053g00008, Peinf101Scf00325g00004, Peinf101Scf00267g07032, Peinf101Scf01632g06042, Peinf101Scf02602g02017, Peinf101Ctg13327042g00001, Peinf101Scf01081g02001, Peinf101Ctg13727862g00001, Peinf101Scf02008g02022, Peinf101Scf01933g01030, Peinf101Scf00575g05025, Peinf101Scf02707g00012, Peinf101Scf00879g03016, Peinf101Scf03511g01036, Peinf101Scf00013g15003, Peinf101Scf14071g00004, Peinf101Scf01200g09019, Peinf101Scf00071g22010, Peinf101Scf00049g04032, Peinf101Scf00421g16011,
Peinf101Scf00152g04005, Peinf101Scf00262g00010, Peinf101Scf01046g03002, Peinf101Scf06747g00018, Peinf101Scf00692g16008, Peinf101Scf00713g09020, Peinf101Scf00254g06001, Peinf101Scf00606g06013, Peinf101Scf00140g08001, Peinf101Scf00232g08004, Peinf101Scf00439g02026, Peinf101Scf01464g00025, Peinf101Scf00545g02013, Peinf101Scf01178g04008, Peinf101Scf00974g17007, Peinf101Scf02665g01009, Peinf101Scf01794g16003, Peinf101Ctg13786836g00003, Peinf101Scf00393g02018, Peinf101Scf01889g13044, Peinf101Scf01537g00022, Peinf101Scf00665g15035, Peinf101Scf00889g03041, Peinf101Scf00682g01068, Peinf101Scf03526g04018,
Peinf101Scf04638g00003, Peinf101Scf00527g14018, Peinf101Scf01533g05053, Peinf101Scf01815g01014, Peinf101Scf01595g08006, Peinf101Scf00898g00029, Peinf101Scf00887g04018, Peinf101Scf01035g02031, Peinf101Scf01556g02021, Peinf101Scf01182g00009, Peinf101Scf03510g01019, Peinf101Scf00463t01001, Peinf101Scf01427g01009, Peinf101Scf00606g02020, Peinf101Scf01447g01021, Peinf101Scf00500g16045, Peinf101Scf00610g10016, Peinf101Scf03538g00013, Peinf101Scf01452g15006, Peinf101Scf08861g00008, Peinf101Scf00982g06004, Peinf101Scf00251g13019, Peinf101Scf00070g02003, Peinf101Scf02809g00013, Peinf101Scf01631g01048,
Peinf101Scf00264g03010, Peinf101Scf02141g00009, Peinf101Scf02652g00056, Peinf101Scf05953g00011, Peinf101Scf00534g02005, Peinf101Scf00527g13008, Peinf101Scf00482g02011, Peinf101Scf00522g05011, Peinf101Scf05074g00001, Peinf101Scf01820g01005, Peinf101Scf00122g04022, Peinf101Scf07418g00001, Peinf101Scf02018g00014, Peinf101Scf00264g04003, Peinf101Scf01380g03020, Peinf101Scf00936g05012, Peinf101Scf00373g22015, Peinf101Scf02027g00009, Peinf101Scf00251g16008, Peinf101Scf04394g00021, Peinf101Scf01198g00019, Peinf101Scf02191g00002, Peinf101Scf00969g03022, Peinf101Scf00590g38012, Peinf101Scf00590g28003,
Peinf101Scf00047g04025, Peinf101Scf01519g02005, Peinf101Scf01336g01009, Peinf101Scf00882g02017, Peinf101Scf01556g04025, Peinf101Scf01428g03008, Peinf101Scf00288g04006, Peinf101Scf00269g04015, Peinf101Scf00262g04014, Peinf101Scf01858g01005, Peinf101Scf00175g19010, Peinf101Scf02246g02023, Peinf101Scf01348g04023, Peinf101Scf00139g02026, Peinf101Scf03145g01003, Peinf101Scf00848g07006, Peinf101Scf05095g00025, Peinf101Scf00392g01004, Peinf101Scf00289g11005, Peinf101Scf04313g00007, Peinf101Scf02823g00030, Peinf101Scf01356g00033, Peinf101Scf00289g01011, Peinf101Scf00382g04006, Peinf101Scf05410g01037,
Peinf101Scf00317t02001, Peinf101Scf00197g14005, Peinf101Ctg13283950g00003, Peinf101Scf00889g00013, Peinf101Scf01166g02018, Peinf101Scf00400g06026, Peinf101Scf01932g00003, Peinf101Scf00962g18032, Peinf101Scf00445g23011, Peinf101Scf02616g00012, Peinf101Scf00809g03018, Peinf101Scf00471g10015, Peinf101Scf00692g00014, Peinf101Scf00335g05003, Peinf101Scf03221g00019, Peinf101Scf00889g22008, Peinf101Scf07353g00026, Peinf101Scf01969g01034, Peinf101Scf00789g12011, Peinf101Scf00594g19023, Peinf101Scf00306g00010, Peinf101Scf00716g03007, Peinf101Scf00278g03025, Peinf101Scf04017g01075, Peinf101Scf01748g00012,
Peinf101Scf00848g05016, Peinf101Scf00782g12008, Peinf101Scf01579g04026, Peinf101Scf00889g10035, Peinf101Scf00151g14001, Peinf101Scf11228g00001, Peinf101Scf00824g07047, Peinf101Scf05932g00014, Peinf101Scf00039g26017, Peinf101Scf04380g00034, Peinf101Scf04011g00019, Peinf101Scf00471g10025, Peinf101Scf01145g02005, Peinf101Scf00129g01017, Peinf101Scf00445g18020, Peinf101Scf00471g01033, Peinf101Scf03684g00003, Peinf101Scf00421g28015, Peinf101Scf00497g02001, Peinf101Scf00146g05036, Peinf101Scf02382g02042, Peinf101Scf00318g14016, Peinf101Scf02382g05036, Peinf101Scf00150g02015, Peinf101Scf02935g00015,
Peinf101Scf00255g10035, Peinf101Scf02382g04041, Peinf101Scf00377g01024, Peinf101Scf05577g00074, Peinf101Scf02877g01060, Peinf101Scf01406g00009, Peinf101Scf02877g01043, Peinf101Scf00394g03006, Peinf101Ctg13581036g00001, Peinf101Scf01048g01001, Peinf101Scf02206g00012, Peinf101Scf00496g00010, Peinf101Scf00973g00015, Peinf101Scf01617g00015, Peinf101Scf00276g03003, Peinf101Scf00391g01012, Peinf101Scf00665g03035, Peinf101Scf00187g00007, Peinf101Scf00543g11005, Peinf101Scf00441g00013, Peinf101Scf01348g03013, Peinf101Scf00013g13016, Peinf101Scf00506g05009, Peinf101Scf03171g04003, Peinf101Scf01218g08014,
Peinf101Scf02131g00001, Peinf101Scf01175g08058, Peinf101Scf02778g00052, Peinf101Scf01192g08034, Peinf101Scf05379g00004, Peinf101Scf00500g18015, Peinf101Scf00250g01015, Peinf101Scf00226g35008, Peinf101Scf00645g03004, Peinf101Scf01234g08031, Peinf101Scf00762g10004, Peinf101Scf01786g09056, Peinf101Scf00371g01024, Peinf101Scf01329g09016, Peinf101Scf01099g00008, Peinf101Scf00181g13011, Peinf101Scf00234g01005, Peinf101Scf00962g07047, Peinf101Scf03307g00035, Peinf101Scf00028g00017, Peinf101Scf00777g03005, Peinf101Scf00001g19023, Peinf101Scf00018g02010, Peinf101Scf00277g15010, Peinf101Scf01201g04030,
Peinf101Scf00070g05015, Peinf101Scf03728g00004, Peinf101Scf02318g10048, Peinf101Scf15340g00005, Peinf101Scf03100g00006, Peinf101Scf01593g00004, Peinf101Scf00968g04017, Peinf101Scf00571g04011, Peinf101Scf01271g10033, Peinf101Scf01943g00019, Peinf101Scf00570g03004, Peinf101Scf00606g04016, Peinf101Scf03422g00018, Peinf101Scf00175g01031, Peinf101Scf00162g00007, Peinf101Scf01130g00040, Peinf101Scf00412g01011, Peinf101Scf01732g05009, Peinf101Scf00146g04054, Peinf101Scf02457g00020, Peinf101Scf00053g05012, Peinf101Scf01139g00005, Peinf101Scf01633g01027, Peinf101Scf01732g06004, Peinf101Scf00553g00015,
Peinf101Scf02382g07040, Peinf101Scf00756g02017, Peinf101Scf01357g01023, Peinf101Scf05495g00050, Peinf101Scf02326g02018, Peinf101Scf00670g05005, Peinf101Scf00084g09032, Peinf101Scf01102g01007, Peinf101Scf00200g17001, Peinf101Scf03671g00012, Peinf101Scf00017g01012, Peinf101Scf01694g00001, Peinf101Scf00569g06025, Peinf101Scf01117g06001, Peinf101Scf02892g00022, Peinf101Scf00500g16044, Peinf101Scf00363g06015, Peinf101Scf00567g02043, Peinf101Scf01755g00007, Peinf101Scf00962g16031, Peinf101Scf00372g03018, Peinf101Scf00070g08013, Peinf101Scf02809g02030, Peinf101Scf00488g00001, Peinf101Scf00457g15006,
Peinf101Scf00982g06021, Peinf101Scf00655g12001, Peinf101Scf07184g00015, Peinf101Scf00558g06012, Peinf101Scf00554g05018, Peinf101Scf00232g09030, Peinf101Scf03005g04005, Peinf101Scf00148g04008, Peinf101Scf00055g16007, Peinf101Scf00594g14026, Peinf101Scf01556g03037, Peinf101Scf00763g05002, Peinf101Scf02382g07034, Peinf101Scf01142g09018, Peinf101Scf01565g00004, Peinf101Scf02591g00009, Peinf101Scf01063g08006, Peinf101Scf07196g00004, Peinf101Scf08590g00012, Peinf101Scf00540g06018, Peinf101Scf00974g05014, Peinf101Scf00476g09005, Peinf101Scf03005g00004, Peinf101Scf00504g08013, Peinf101Scf00055g13003,
Peinf101Scf00264g06028, Peinf101Scf01933g01024, Peinf101Scf02029g00032, Peinf101Scf00370g09001, Peinf101Scf00713g10018, Peinf101Scf00930g12006, Peinf101Ctg13354982g00002, Peinf101Scf00549g06023, Peinf101Scf01175g04015, Peinf101Scf02339g06002, Peinf101Scf00244g07021, Peinf101Scf01077g05002, Peinf101Scf02122g00023, Peinf101Scf00782g18032, Peinf101Scf00970g04001, Peinf101Scf00289g12006, Peinf101Scf01581g00014, Peinf101Scf00081g00016, Peinf101Scf00199g07002, Peinf101Scf00445g09013, Peinf101Scf01786g00008, Peinf101Scf00047g01012, Peinf101Scf00418g08024, Peinf101Scf11273g00021, Peinf101Ctg13363680g00002,
Peinf101Scf01043g07003, Peinf101Scf01294g03009, Peinf101Scf01436g10019, Peinf101Scf00872g05016, Peinf101Scf01164g00026, Peinf101Scf01043g07018, Peinf101Scf02593t01001, Peinf101Scf00310g01003, Peinf101Scf02318g11065, Peinf101Scf00571g18015, Peinf101Scf00198g01014, Peinf101Scf00241g02004, Peinf101Scf08978g00002, Peinf101Scf00506g18036, Peinf101Scf00384g00012, Peinf101Ctg13681439t00001, Peinf101Scf01614g01046, Peinf101Scf01074g00036, Peinf101Scf00536g14016, Peinf101Scf01969g03028, Peinf101Scf02507g00022, Peinf101Scf02008g05040, Peinf101Scf00562g10022, Peinf101Scf00395g05015, Peinf101Scf00734g00016,
Peinf101Scf01878g01009, Peinf101Scf00181g18013, Peinf101Scf01271g07056, Peinf101Ctg13797107g00003, Peinf101Scf00236g19013, Peinf101Scf03005g05009, Peinf101Scf01044g04047, Peinf101Scf08306g00019, Peinf101Scf00049g14015, Peinf101Scf00276g07026, Peinf101Scf00930g01007, Peinf101Scf00442g05019, Peinf101Scf01119g02012, Peinf101Scf01380g02032, Peinf101Scf00559g04004, Peinf101Scf09248g00006, Peinf101Scf00959g03008, Peinf101Scf01179g01009, Peinf101Scf00782g03038, Peinf101Scf00346g18007, Peinf101Scf03971g00008, Peinf101Scf00930g07013, Peinf101Scf02018g00012, Peinf101Scf00782g04004, Peinf101Scf00197g10017,
Peinf101Scf01633g06008, Peinf101Scf02187g00007, Peinf101Scf00172g01005, Peinf101Scf02760g00025, Peinf101Scf00482g08033, Peinf101Scf06747g00026, Peinf101Scf01508g02001, Peinf101Scf01271g10022, Peinf101Scf01605g08007, Peinf101Scf00735g08004, Peinf101Scf02316g00001, Peinf101Scf00262g06046, Peinf101Scf01099g06017, Peinf101Scf00141g00003, Peinf101Scf01652g00020, Peinf101Scf00737g03014, Peinf101Scf00968g03017, Peinf101Scf00782g00017, Peinf101Scf00721g03010, Peinf101Scf00107g05024, Peinf101Scf00567g02050, Peinf101Scf00270g03002, Peinf101Scf03933g00011, Peinf101Scf00605g00029, Peinf101Scf01734g01030,
Peinf101Scf02339g08019, Peinf101Scf00670g05019, Peinf101Scf00506g06028, Peinf101Scf00019t10002, Peinf101Scf00731g01039, Peinf101Scf02631g03011, Peinf101Scf05645g00001, Peinf101Scf00527g08021, Peinf101Scf00001g16017, Peinf101Scf01380g04042, Peinf101Scf00901g04011, Peinf101Scf00039g13003, Peinf101Scf01427g06031, Peinf101Ctg13644451g00003, Peinf101Scf01163g03021, Peinf101Scf04388g00001, Peinf101Scf02522g00018, Peinf101Scf02654g00018, Peinf101Scf00146g12034, Peinf101Ctg12754787g00001, Peinf101Scf04503g00012, Peinf101Scf00665g20020, Peinf101Scf01254g10015, Peinf101Scf00873g00019, Peinf101Scf00086g06015,
Peinf101Scf01186g07019, Peinf101Scf00073g08034, Peinf101Scf01858g02014, Peinf101Scf01674g02025, Peinf101Scf02092g02028, Peinf101Scf00442g00013, Peinf101Scf02318g11080, Peinf101Scf01136g07006, Peinf101Scf00559g14003, Peinf101Scf00500g10003, Peinf101Scf00753g18019, Peinf101Scf02582g00004, Peinf101Scf00567g03016, Peinf101Scf03245g00014, Peinf101Scf00783g00012, Peinf101Scf00231g10002, Peinf101Scf01605g00013, Peinf101Scf03600g00001, Peinf101Scf00146g03014, Peinf101Scf00501g01012, Peinf101Scf00459g05030, Peinf101Scf00728g05037, Peinf101Scf01119g06011, Peinf101Scf01832g00006, Peinf101Scf05420g00005,
Peinf101Scf01077g17027, Peinf101Scf01503g01022, Peinf101Scf00019g01031, Peinf101Scf01166g04025, Peinf101Scf01996g01038, Peinf101Scf00277g10003, Peinf101Scf00145g23012, Peinf101Scf00571g18008, Peinf101Scf02138g03035, Peinf101Scf00576g04011, Peinf101Scf00160g24015, Peinf101Scf00118g03002, Peinf101Scf00191g01008, Peinf101Scf02503g00002, Peinf101Scf00650g11030, Peinf101Scf00050g08002, Peinf101Scf00056g11020, Peinf101Scf01347g01003, Peinf101Scf00639g01015, Peinf101Ctg13618058g00001, Peinf101Scf00304g22002, Peinf101Scf00876g06023, Peinf101Scf04403g03052, Peinf101Scf00457g08004, Peinf101Scf00969g06023,
Peinf101Scf02757g03065, Peinf101Scf00372g05018, Peinf101Scf01533g05084, Peinf101Scf00606g07017, Peinf101Scf02160g04022, Peinf101Scf02537g00011, Peinf101Scf14022g00005, Peinf101Scf00437g06012, Peinf101Scf03950g00003, Peinf101Scf01093g07008, Peinf101Scf00797g17004, Peinf101Scf00296g05023, Peinf101Scf01099g01004, Peinf101Scf01734g04041, Peinf101Scf00116g05005, Peinf101Scf01178g05007, Peinf101Scf12361g00001, Peinf101Scf01032g04006, Peinf101Scf02246g01012, Peinf101Scf02053g00014, Peinf101Scf01035g03004, Peinf101Scf01109g02012, Peinf101Scf00269g01010, Peinf101Scf04387g00004, Peinf101Scf01034g03001,
Peinf101Scf01969g02034, Peinf101Scf00356g00030, Peinf101Scf00951g04019, Peinf101Scf00078g03002, Peinf101Scf04072g01003, Peinf101Scf01208g03024, Peinf101Scf00418g05004, Peinf101Scf04561g00035, Peinf101Scf00889g13025, Peinf101Scf00793g08001, Peinf101Scf02246g02030, Peinf101Scf08825g00006, Peinf101Scf00931g05032, Peinf101Scf01055g00007, Peinf101Scf00903g01004, Peinf101Scf00194g06010, Peinf101Scf03005g07049, Peinf101Scf07918g00006, Peinf101Scf01178g05006, Peinf101Scf01317g04052, Peinf101Scf00291g03002, Peinf101Scf02898g01014, Peinf101Scf03283g00005, Peinf101Scf01889g17042, Peinf101Scf00888g02010,
Peinf101Scf01688g02006, Peinf101Scf01195g02008, Peinf101Scf00762g02006, Peinf101Scf00384g01021, Peinf101Scf00443g11006, Peinf101Scf01109g02013, Peinf101Scf00022g05035, Peinf101Scf00019t01001, Peinf101Scf00962g08024, Peinf101Scf00261g09004, Peinf101Scf00962g15005, Peinf101Scf01889g11042, Peinf101Scf00650g09017, Peinf101Scf01329g01013, Peinf101Scf00675g07017, Peinf101Scf02206g06008, Peinf101Scf04098g00004, Peinf101Scf03740t00001, Peinf101Scf00961g06025, Peinf101Scf00796g00014, Peinf101Scf01063g08004, Peinf101Scf00889g17007, Peinf101Scf00055g14021, Peinf101Scf02575g00010, Peinf101Scf01357g01028,
Peinf101Scf00522g04018, Peinf101Scf03673g00014, Peinf101Scf06167g00003, Peinf101Scf01177g05008, Peinf101Scf00200g07019, Peinf101Scf00001g23027, Peinf101Scf02534g01002, Peinf101Scf01482g03021, Peinf101Scf01077g08021, Peinf101Scf00441g03023, Peinf101Scf01458g00033, Peinf101Scf01699g00021, Peinf101Scf01389g03005, Peinf101Scf04399g01008, Peinf101Scf00004g01027, Peinf101Scf01272g00025, Peinf101Scf01267g04007, Peinf101Scf01997g00005, Peinf101Scf00674g05001, Peinf101Scf00614g09006, Peinf101Scf00665g03039, Peinf101Scf00671g01005, Peinf101Scf00221g12012, Peinf101Scf00107g03002, Peinf101Scf01468g02012,
Peinf101Scf02571g02006, Peinf101Scf00549g00014, Peinf101Scf01502g02014, Peinf101Scf03005g06010, Peinf101Scf03284g00003, Peinf101Scf00791g00028, Peinf101Scf00092g03019, Peinf101Scf01174g00005, Peinf101Scf00652g00016, Peinf101Scf02661g00019, Peinf101Scf00019g10042, Peinf101Scf01272g04037, Peinf101Scf00049g05046, Peinf101Scf01775g09029, Peinf101Scf00650g27060, Peinf101Ctg13319112g00002, Peinf101Scf00896g04006, Peinf101Scf00073g20016, Peinf101Scf00500g18029, Peinf101Scf00494g00007, Peinf101Scf04211g00006, Peinf101Scf02312g01034, Peinf101Scf01605g09008, Peinf101Scf00228g06007, Peinf101Scf00100g27008,
Peinf101Scf00604g00011, Peinf101Scf13954g00003, Peinf101Scf01737g02018, Peinf101Scf02582g00031, Peinf101Scf01348g01024, Peinf101Scf00872g15037, Peinf101Scf01402g03039, Peinf101Scf00888g04014, Peinf101Scf00889g15035, Peinf101Scf01767g01046, Peinf101Scf01294g00005, Peinf101Scf04394g00019, Peinf101Scf07265g00018, Peinf101Scf00342g12010, Peinf101Scf14344g00001, Peinf101Scf01632g04004, Peinf101Scf02437g00015, Peinf101Scf00633g06025, Peinf101Scf00146g12032, Peinf101Scf00567g02057, Peinf101Scf00151g11012, Peinf101Scf00001g16018, Peinf101Scf00562g00012, Peinf101Scf01262g01007, Peinf101Scf01278g05029,
Peinf101Scf01824g00005, Peinf101Scf00277g13018, Peinf101Scf02395g03034, Peinf101Scf00255g06065, Peinf101Scf01788g00008, Peinf101Scf00506g08021, Peinf101Scf00506g14021, Peinf101Scf00604g00013, Peinf101Scf01889g02034, Peinf101Scf00782g18028, Peinf101Scf01469g00015, Peinf101Scf01044g03033, Peinf101Scf01482g15035, Peinf101Scf00019g10003, Peinf101Scf00133g08017, Peinf101Scf00236g05003, Peinf101Scf00235g02005, Peinf101Scf00534g03016, Peinf101Scf00167g01007, Peinf101Scf00116g09003, Peinf101Scf00968g03011, Peinf101Scf00123g09010, Peinf101Scf01844g01019, Peinf101Scf06306g00013, Peinf101Scf00171g00017,
Peinf101Scf00373g27015, Peinf101Scf01786g02029, Peinf101Scf00504g05016, Peinf101Scf18245g00003, Peinf101Scf00471g18007, Peinf101Scf00815g11003, Peinf101Scf00485g05010, Peinf101Scf00428g02007, Peinf101Scf01272g04027, Peinf101Scf00898g02028, Peinf101Scf02433g00009, Peinf101Scf00339g03022, Peinf101Scf04312g00018, Peinf101Scf00747g00016, Peinf101Scf00974g16007, Peinf101Scf00500g10031, Peinf101Scf00493g00030, Peinf101Scf00778g11020, Peinf101Scf00034g02009, Peinf101Scf00559g08008, Peinf101Scf00750g05020, Peinf101Scf00267g06031, Peinf101Scf00019g15008, Peinf101Scf00665g03004, Peinf101Scf01556g05056,
Peinf101Scf00736g11009, Peinf101Scf00022g05003, Peinf101Scf00895g00009, Peinf101Scf02382g09017, Peinf101Scf05774g00010, Peinf101Scf00154g01052, Peinf101Scf01241g15008, Peinf101Scf00962g23034, Peinf101Scf00758g00009, Peinf101Scf02896g01033, Peinf101Scf07121g00002, Peinf101Scf00071g14016, Peinf101Scf00249g09002, Peinf101Scf00169g13006, Peinf101Scf00236g10016, Peinf101Scf01393g00009, Peinf101Scf00782g07012, Peinf101Scf00909g05015, Peinf101Scf00049g14019, Peinf101Scf03604g00019, Peinf101Scf00382g02010, Peinf101Scf00665g06022, Peinf101Scf02382g06022, Peinf101Scf00028g01014, Peinf101Scf00456g03019,
Peinf101Scf00022g04033, Peinf101Scf00094g07014, Peinf101Scf00360g02024, Peinf101Scf04836g00008, Peinf101Scf19789g00001, Peinf101Scf00160g14002, Peinf101Scf03994g03026, Peinf101Scf00001g26034, Peinf101Scf00809t00001, Peinf101Scf00689g00015, Peinf101Scf02142g00001, Peinf101Scf00872g15032, Peinf101Scf00145g18030, Peinf101Scf00765g02017, Peinf101Scf00582g03026, Peinf101Scf00500g01028, Peinf101Scf01216g03003, Peinf101Scf02361g00002, Peinf101Scf01154g03031, Peinf101Scf00236g07010, Peinf101Scf03408g00003, Peinf101Scf05095g00009, Peinf101Scf00192g10003, Peinf101Scf00337g06018, Peinf101Scf04495g00045,
Peinf101Scf00148g05021, Peinf101Scf00650g29063, Peinf101Scf04503g00013, Peinf101Scf01917g02011, Peinf101Scf01964g01034, Peinf101Scf01199g04009, Peinf101Scf01262g04018, Peinf101Scf15340g00004, Peinf101Scf00457g09032, Peinf101Scf07445g00005, Peinf101Scf00421g28014, Peinf101Scf00257g00001, Peinf101Scf01271g05021, Peinf101Scf01632g02013, Peinf101Scf00023g00001, Peinf101Scf00091g15013, Peinf101Scf01962g00003, Peinf101Scf00032g22020, Peinf101Scf00267g22030, Peinf101Scf00665g07034, Peinf101Scf00336g23037, Peinf101Scf01889g06029, Peinf101Scf00506g00022, Peinf101Scf00835g11039, Peinf101Scf02602g00008,
Peinf101Scf01622g00025, Peinf101Scf00809g00018, Peinf101Scf00981g01029, Peinf101Scf00500g03024, Peinf101Scf00049g05019, Peinf101Scf01430g00033, Peinf101Scf02707g00032, Peinf101Scf00197g05013, Peinf101Scf01020g02007, Peinf101Scf00255g01007, Peinf101Scf00736g27002, Peinf101Scf01195g01012, Peinf101Scf07181g00001, Peinf101Scf00276g10005, Peinf101Scf00774g00003, Peinf101Ctg13698999g00001, Peinf101Scf01440g00005, Peinf101Scf00931g03017, Peinf101Scf04103g00050, Peinf101Scf00316g12007, Peinf101Scf01538g01016, Peinf101Scf00363g04027, Peinf101Scf00076g03007, Peinf101Scf01538g02009, Peinf101Scf00333g00007,
Peinf101Scf03005g04006, Peinf101Scf01175g05036, Peinf101Scf00032g15005, Peinf101Scf00123g01011, Peinf101Scf01945g09024, Peinf101Scf00077t04001, Peinf101Scf00665g24017, Peinf101Scf01168g02020, Peinf101Scf00078g01015, Peinf101Scf00226g01009, Peinf101Scf00262g04017, Peinf101Scf00055g05018, Peinf101Scf00364g12005, Peinf101Scf02974g02033, Peinf101Scf00571g23005, Peinf101Scf00567g04005, Peinf101Scf00118g09023, Peinf101Scf01624g00001, Peinf101Scf07842g00007, Peinf101Scf00370g03017, Peinf101Scf00873g00022, Peinf101Scf00732g01021, Peinf101Scf01046g01015, Peinf101Scf07151g00001, Peinf101Scf00204g10004,
Peinf101Scf08862g00002, Peinf101Scf01844g02001, Peinf101Scf00660g06002, Peinf101Scf02569g04007, Peinf101Scf04403g03076, Peinf101Scf00044g13020, Peinf101Scf01047g04002, Peinf101Scf05410g00023, Peinf101Scf00791g07004, Peinf101Scf02342g00019, Peinf101Scf02974g04007, Peinf101Scf02591g00032, Peinf101Scf00025g00021, Peinf101Scf00713g02006, Peinf101Scf03888g00009, Peinf101Scf00284g02012, Peinf101Scf00116g06003, Peinf101Scf01633g02005, Peinf101Scf00381g08020, Peinf101Scf00889g10022, Peinf101Scf00883g13004, Peinf101Scf00264g05022, Peinf101Scf01175g07021, Peinf101Scf00151g07001, Peinf101Scf00019g01005,
Peinf101Scf02695g02051, Peinf101Scf01605g07010, Peinf101Scf00317g05031, Peinf101Scf01186g06036, Peinf101Scf00879g01008, Peinf101Scf00032g04019, Peinf101Scf01271g00018, Peinf101Scf00001g28027, Peinf101Scf01514g00009, Peinf101Scf00469g04009, Peinf101Scf01016g06028, Peinf101Scf00974g22010, Peinf101Ctg13766324g00005, Peinf101Scf00961g08051, Peinf101Scf00506g19003, Peinf101Scf00793g11027, Peinf101Scf01234g05029, Peinf101Scf00519g09003, Peinf101Scf00906g08010, Peinf101Scf03979g00003, Peinf101Scf03546g00005, Peinf101Scf00056g18032, Peinf101Scf00128g00015, Peinf101Scf01380g03024, Peinf101Scf00236g30004,
Peinf101Scf02576g00023, Peinf101Scf00068g06010, Peinf101Scf01349g01007, Peinf101Scf00477g16005, Peinf101Scf00657g07012, Peinf101Scf00475g00006, Peinf101Scf00267g02028, Peinf101Scf00707g00006, Peinf101Scf00167g07015, Peinf101Scf01786g04018, Peinf101Scf00376g00017, Peinf101Scf00221g09002, Peinf101Scf00267g00003, Peinf101Scf01380g03013, Peinf101Scf01574g02005, Peinf101Scf00441g05003, Peinf101Scf07418g00008, Peinf101Scf00423g12008, Peinf101Scf04373g00024, Peinf101Scf00427g07011, Peinf101Scf01393g08039, Peinf101Scf00889g15037, Peinf101Scf02756g00031, Peinf101Scf02728g00029, Peinf101Scf00914g02005,
Peinf101Scf00077g08009, Peinf101Scf00610g08013, Peinf101Scf00657g05024, Peinf101Scf00594g13022, Peinf101Scf00297g04004, Peinf101Scf00961g08042, Peinf101Scf04624g00007, Peinf101Scf00461g02025, Peinf101Scf01057g02011, Peinf101Scf01328g00010, Peinf101Scf02929g00001, Peinf101Scf00928g07007, Peinf101Scf00978g00020, Peinf101Scf01556g03008, Peinf101Scf01206g00017, Peinf101Scf00931g03025, Peinf101Scf04155g01010, Peinf101Scf00200g07016, Peinf101Scf00140t24001, Peinf101Scf00056g19021, Peinf101Scf00716g04007, Peinf101Scf01997g03024, Peinf101Scf00957g01010, Peinf101Scf00254g05020, Peinf101Scf00298g02009,
Peinf101Scf00494g03011, Peinf101Scf00620g03018, Peinf101Scf01279g02013, Peinf101Scf00590g21022, Peinf101Ctg13442000g00001, Peinf101Scf00571g23004, Peinf101Scf09208g00002, Peinf101Scf00370g04005, Peinf101Scf02591g00045, Peinf101Scf03436g00009, Peinf101Scf00457g09037, Peinf101Scf00968g09028, Peinf101Scf01068g00001, Peinf101Scf00476g12014, Peinf101Scf00116g10020, Peinf101Scf00421g22017, Peinf101Scf00160g03004, Peinf101Scf01142g03030, Peinf101Scf00091g29001, Peinf101Scf00889g07002, Peinf101Scf03679g01018, Peinf101Scf00558g02017, Peinf101Scf01784g02024, Peinf101Scf01633g02036, Peinf101Scf01032g04003,
Peinf101Scf01876g00001, Peinf101Scf00554g05017, Peinf101Ctg13773686g00003, Peinf101Scf02756g00030, Peinf101Scf18045g00002, Peinf101Scf03242g00010, Peinf101Scf00042g04004, Peinf101Scf00049g09027, Peinf101Scf01688g02027, Peinf101Scf00395g00034, Peinf101Scf01482g11036, Peinf101Scf00083g00015, Peinf101Scf01960g00027, Peinf101Scf00692g13004, Peinf101Scf00400g01004, Peinf101Scf00416g07001, Peinf101Scf01294g06028, Peinf101Scf00219g00009, Peinf101Scf00015g04006, Peinf101Scf03018g00028, Peinf101Scf00887g01030, Peinf101Scf04090g00024, Peinf101Scf00590g27003, Peinf101Scf01889g01044, Peinf101Scf00332g00017,
Peinf101Scf01851g00042, Peinf101Scf02974g01026, Peinf101Scf00774g00007, Peinf101Scf00122g03001, Peinf101Scf00205g06005, Peinf101Scf02223g00017, Peinf101Scf00421g07016, Peinf101Scf03311g00014, Peinf101Scf00167g06015, Peinf101Scf00702g07016, Peinf101Scf00227g04011, Peinf101Scf00909g00003, Peinf101Scf03781g00007, Peinf101Scf01278g09059, Peinf101Scf01848g00034, Peinf101Scf01416g02002, Peinf101Scf00618g01017, Peinf101Scf00358g03012, Peinf101Scf00992g04022, Peinf101Scf00509g04003, Peinf101Scf04403g03056, Peinf101Scf01077g00021, Peinf101Scf04011g00020, Peinf101Scf07918g00007, Peinf101Scf00552g04024
